TRNA-queuosine biosynthesis in Methylomusa anaerophila

Class: tRNA modification. Proteins placed by automatic annotation (unreviewed entries).

Member: tRNA-guanosine(34) preQ1 transglycosylase (EC 2.4.2.29). Genes: tgt (MAMMFC1_03573, A0A348AP67)
  7-aminomethyl-7-carbaguanine + guanosine(34) in tRNA = 7-aminomethyl-7-carbaguanosine(34) in tRNA + guanine [RHEA:24104]
Member: S-adenosylmethionine:tRNA ribosyltransferase-isomerase (EC 2.4.99.17). Genes: queA (MAMMFC1_03572, A0A348AP66)
  7-aminomethyl-7-carbaguanosine(34) in tRNA + S-adenosyl-L-methionine = epoxyqueuosine(34) in tRNA + adenine + L-methionine + 2 H(+) [RHEA:32155]
Member: epoxyqueuosine reductase (EC 1.17.99.6). Genes: queH (MAMMFC1_03569, A0A348AP63)
  epoxyqueuosine(34) in tRNA + AH2 = queuosine(34) in tRNA + A + H2O [RHEA:32159]
